Organism: Micrococcus terreus. Proteins placed by automatic annotation (unreviewed entries).

Sub-pathway: GMP from XMP (L-Gln route)
Step 1 of 1: GMP synthase (glutamine-hydrolyzing) (EC 6.3.5.2). Genes: guaA (SAMN04487966_101259, A0A1I7ME76)
  XMP + L-glutamine + ATP + H2O = GMP + L-glutamate + AMP + diphosphate + 2 H(+) [RHEA:11680]

Pathway: GMP biosynthesis (purine metabolism) in Micrococcus terreus.
